AGORA2 Propionibacterium freudenreichii ERR2221306: Fatty acid oxidation
Organism: Propionibacterium freudenreichii ERR2221306
9 reactions and 5 genes.
Reactions are grouped by the subsystem they have in other AGORA2 strains.

1. acetyl-CoA C-acyltransferase (butanoyl-CoA) (r), EC 2.3.1.16
   Acetyl-CoA + Butanoyl-CoA ⇌ 3-Oxohexanoyl-CoA + CoA  (cytoplasm)
   Genes: ERR2221306.contigs.RAST.CDS.1429 or ERR2221306.contigs.RAST.CDS.1429

2. acetyl-CoA C-acyltransferase (hexanoyl-CoA) (r), EC 2.3.1.16
   Acetyl-CoA + Hexanoyl-CoA (n-C6:0CoA) ⇌ 3-Oxooctanoyl-CoA + CoA  (cytoplasm)
   Genes: ERR2221306.contigs.RAST.CDS.1429

3. acetyl-CoA C-acyltransferase (octanoyl-CoA) (r), EC 2.3.1.16
   Acetyl-CoA + Octanoyl-CoA (n-C8:0CoA) ⇌ 3-Oxodecanoyl-CoA + CoA  (cytoplasm)
   Genes: ERR2221306.contigs.RAST.CDS.1429

4. acetyl-CoA C-acyltransferase (decanoyl-CoA) (r), EC 2.3.1.16
   Acetyl-CoA + Decanoyl-CoA (n-C10:0CoA) ⇌ 3-Oxododecanoyl-CoA + CoA  (cytoplasm)
   Genes: ERR2221306.contigs.RAST.CDS.1429

5. acetyl-CoA C-acyltransferase (dodecanoyl-CoA) (r), EC 2.3.1.16
   Acetyl-CoA + Dodecanoyl-CoA (n-C12:0CoA) ⇌ 3-Oxotetradecanoyl-CoA + CoA  (cytoplasm)
   Genes: ERR2221306.contigs.RAST.CDS.1429

6. acetyl-CoA C-acyltransferase (tetradecanoyl-CoA) (r), EC 2.3.1.16
   Acetyl-CoA + Tetradecanoyl-CoA (n-C14:0CoA) ⇌ 3-oxopalmitoyl-CoA(4-) + CoA  (cytoplasm)
   Genes: ERR2221306.contigs.RAST.CDS.1429

7. Acetyl Coenzyme A Acp Transacylase, EC 2.3.1.38
   acyl carrier protein + Acetyl-CoA ⇌ Acetyl-ACP + CoA  (cytoplasm)
   Genes: ERR2221306.contigs.RAST.CDS.444 and ERR2221306.contigs.RAST.CDS.446

8. crotonobetainyl-CoA: carnitine CoA transferase, EC 2.8.3.21
   L-Carnitine + crotonobetainyl-CoA ⇌ L-Carnitinyl-CoA + crotonobetaine  (cytoplasm)
   Genes: ERR2221306.contigs.RAST.CDS.1796

9. Malonyl Coenzyme A-Acp Transacylase, EC 2.3.1.85
   acyl carrier protein + Malonyl-CoA ⇌ CoA + Malonyl-[acyl-carrier protein]  (cytoplasm)
   Genes: ERR2221306.contigs.RAST.CDS.447